Photosynthesis > photophosphorylation > ATP synthase complex
Cucumis sativus, MapMan bin assignment (MapMan store resource 536)

Identifier: 1.1.9
Parent bin: Photosynthesis > photophosphorylation
Child terms with annotated genes: Photosynthesis > photophosphorylation > ATP synthase complex > membrane CF0 subcomplex (5); Photosynthesis > photophosphorylation > ATP synthase complex > peripheral CF1 subcomplex (8); Photosynthesis > photophosphorylation > ATP synthase complex > assembly (3)

Photosynthesis > photophosphorylation > ATP synthase complex > membrane CF0 subcomplex (5):
csav3_2g032160, csav3_ung207830, yp_247585.1, yp_247586.1, yp_247587.1

Photosynthesis > photophosphorylation > ATP synthase complex > peripheral CF1 subcomplex (8):
csav3_1g010750, csav3_3g005120, csav3_6g002740, csav3_6g049050, csav3_ung203700, yp_247584.1, yp_247605.1, yp_247606.1

Photosynthesis > photophosphorylation > ATP synthase complex > assembly (3):
csav3_5g038340 csav3_6g018450 csav3_7g000370
